A KEGG organism pathway
Organism: Pseudoalteromonas sp. MT33b (Prokaryotes > Bacteria > other Gammaproteobacteria > Pseudoalteromonas)
Derived from the reference map by orthology, which does not show that the pathway is active here.
Only part of this genome's gene assignments is listed here.

Interactions and regulation (reference wiring, genes placed by orthology)
* Orthophosphate is linked to pstA (relation type not given).
* Fe3+ is linked to H3302_16430 [afuB] (relation type not given).
* Molybdate is linked to the complex of modF + modA (relation type not given).
* Lipopolysaccharide is linked to the complex of lptB + lptG + lptF (relation type not given).
* Heme is linked to the complex of ccmA + ccmB (relation type not given).
* Phospholipid is linked to the complex of mlaE + H3302_05545 [mlaC] + mlaD (relation type not given).

Genes
* H3302_16430: iron ABC transporter permease [K02011]
* modA (H3302_13460): molybdate transport system substrate-binding protein [K02020]
* pstA (H3302_14595): phosphate transport system permease protein [K02038]
* mlaE (H3302_02135): phospholipid/cholesterol/gamma-HCH transport system permease protein [K02066]
* mlaD (H3302_02140): phospholipid/cholesterol/gamma-HCH transport system substrate-binding protein [K02067]
* ccmA (H3302_04580): heme exporter protein A [K02193; EC 7.6.2.5]
* ccmB (H3302_04585): heme exporter protein B [K02194]
* ccmD (H3302_04595): heme exporter protein D [K02196]
* modF (H3302_01755): molybdate transport system ATP-binding protein [K05776]
* lptB (H3302_02100): lipopolysaccharide export system ATP-binding protein [K06861; EC 7.5.2.5]
* lptF (H3302_12475): lipopolysaccharide export system permease protein [K07091]
* H3302_05545: ABC transporter substrate-binding protein [K07323]
* ftsX (H3302_02745): cell division transport system permease protein [K09811]
* ftsE (H3302_02740): cell division transport system ATP-binding protein [K09812]
* lptG (H3302_12470): lipopolysaccharide export system permease protein [K11720]
* H3302_04265: type I secretion system permease/ATPase [K12541]
* cydC (H3302_05335): ATP-binding cassette, subfamily C, bacterial CydC [K16012]
* cydD (H3302_05340): ATP-binding cassette, subfamily C, bacterial CydD [K16013]

The pathway described above: ABC transporters - Pseudoalteromonas sp. MT33b
KEGG pathway psmb02010
Class: Environmental Information Processing > Membrane transport
